AGORA2 Syntrophus gentianae DSM 8423: Pentose phosphate pathway
Organism: Syntrophus gentianae DSM 8423
8 reactions and 7 genes.

reaction | equation | compartment | EC | gene rule | PMID
PRPPS: Phosphoribosylpyrophosphate Synthetase | ATP + alpha-D-Ribose 5-phosphate <=> AMP + H+ + 5-Phospho-alpha-D-ribose 1-diphosphate | cytosol | 2.7.6.1 | BMY10_RS10820 | -
RPI: Ribose-5-Phosphate Isomerase | alpha-D-Ribose 5-phosphate <=> D-ribulose 5-phosphate(2-) | cytosol | 5.3.1.6 | BMY10_RS13800 | -
RPE: Ribulose 5-Phosphate 3-Epimerase | D-ribulose 5-phosphate(2-) <=> D-xylulose 5-phosphate(2-) | cytosol | 5.1.3.1 | BMY10_RS00660 | -
TKT1: Transketolase | alpha-D-Ribose 5-phosphate + D-xylulose 5-phosphate(2-) <=> Glyceraldehyde 3-phosphate + Sedoheptulose 7-phosphate | cytosol | 2.2.1.1 | BMY10_RS01735 | -
TALA: Transaldolase | Glyceraldehyde 3-phosphate + Sedoheptulose 7-phosphate <=> D-Erythrose 4-phosphate + D-Fructose 6-phosphate | cytosol | 2.2.1.2 | BMY10_RS04625 | -
FBA3: Sedoheptulose 1,7-bisphosphate D-glyceraldehyde-3-phosphate-lyase | Sedoheptulose 1,7-bisphosphate <=> Dihydroxyacetone phosphate + D-Erythrose 4-phosphate | cytosol | 4.1.2.13 | BMY10_RS04415 | -
TKT2: Transketolase | D-Erythrose 4-phosphate + D-xylulose 5-phosphate(2-) <=> D-Fructose 6-phosphate + Glyceraldehyde 3-phosphate | cytosol | 2.2.1.1 | BMY10_RS01735 | -
PFK_3: ATPSedoheptulose 7-phosphate 1-phosphotransferase | ATP + Sedoheptulose 7-phosphate => ADP + H+ + Sedoheptulose 1,7-bisphosphate | cytosol | 2.7.1.11 | BMY10_RS08200 | -

Genes: BMY10_RS04415, BMY10_RS08200, BMY10_RS10820, BMY10_RS00660, BMY10_RS13800, BMY10_RS04625, BMY10_RS01735